Pathway: Notch signaling pathway - Culicoides brevitarsis
KEGG pathway cbri04330
Organism: Culicoides brevitarsis (Eukaryotes > Animals > Insects > Diptera)
Projected from a reference pathway through KEGG orthologs, so not all of it need apply to this organism.
Class: Environmental Information Processing > Signal transduction

The Notch signaling pathway is an evolutionarily conserved, intercellular signaling mechanism essential for proper embryonic development in all metazoan organisms in the Animal kingdom. The Notch proteins (Notch1-Notch4 in vertebrates) are single-pass receptors that are activated by the Delta (or Delta-like) and Jagged/Serrate families of membrane-bound ligands. They are transported to the plasma membrane as cleaved, but otherwise intact polypeptides. Interaction with ligand leads to two additional proteolytic cleavages that liberate the Notch intracellular domain (NICD) from the plasma membrane. The NICD translocates to the nucleus, where it forms a complex with the DNA binding protein CSL, displacing a histone deacetylase (HDAc)-co-repressor (CoR) complex from CSL. Components of an activation complex, such as MAML1 and histone acetyltransferases (HATs), are recruited to the NICD-CSL complex, leading to the transcriptional activation of Notch target genes.

[Interactions and regulation (reference wiring, genes placed by orthology)]
* 134831239 [FNG] activates and inhibits N.
* N activates dx.
* N is linked to Su(H) via Notch intracellular domain.
* Su(H) binds Bx42.
* Su(H) induces expression of Hey.
* Delta activates N.
* Ser activates and inhibits N.
* Tace activates N.
* numb inhibits N.
* The complex of aph-1 + Psn + pen-2 + Nct activates N.
* The complex of nej/Gcn5 + mam activates Su(H).
* dsh inhibits N.
* The complex of HDAC1 + CtBP inhibits Su(H).
* The complex of HDAC1 + gro/134837452 [GRO] inhibits Su(H).
* The complex of HDAC1 + 134831287 [CIR] inhibits Su(H).
* Atx-1 inhibits Su(H).

[Genes]
* Delta (134836383): neurogenic locus protein delta [K06051]
* Ser (134835294): protein serrate [K06052]
* 134831239: fringe glycosyltransferase [K05948; EC 2.4.1.222]
* N (134833201): neurogenic locus Notch protein [K02599]
* Su(H) (134830395): suppressor of hairless protein [K06053]
* Hey (134828950): hairy/enhancer-of-split related with YRPW motif protein [K09091]
* dsh (134836054): segment polarity protein dishevelled isoform X1 [K02353]
* numb (134830108): protein numb isoform X1 [K06057]
* dx (134830590): protein deltex [K06058; EC 2.3.2.27]
* Tace (134835834): ADAM 17-like protease [K06059; EC 3.4.24.86]
* Psn (134836940): presenilin homolog isoform X1 [K04505; EC 3.4.23.-]
* pen-2 (134831864): gamma-secretase subunit pen-2 [K06170]
* Nct (134833033): nicastrin [K06171]
* aph-1 (134830222): gamma-secretase subunit Aph-1 [K06172]
* mam (134828217): neurogenic protein mastermind [K06061]
* nej (134835748): CREB-binding protein isoform X1 [K04498; EC 2.3.1.48]
* Gcn5 (134827001): histone acetyltransferase KAT2A [K06062; EC 2.3.1.48]
* Bx42 (134833198): puff-specific protein Bx42 [K06063]
* CtBP (134833088): C-terminal-binding protein isoform X1 [K04496; EC 1.1.1.428]
* gro (134827864): protein groucho isoform X1 [K04497]
* 134837452: protein groucho-like isoform X1 [K04497]
* 134831287: corepressor interacting with RBPJ 1 [K06066]
* HDAC1 (134829854): histone deacetylase HDAC1 [K06067; EC 3.5.1.98]
* Atx-1 (134833618): ataxin-1 [K23616]
